A KEGG organism pathway
Organism: Corynebacterium humireducens (Prokaryotes > Bacteria > Actinomycetota > Corynebacterium)
Derived from the reference map by orthology, which does not show that the pathway is active here.

[Reaction sequence 1]
(1) Acetyl-CoA + Oxaloacetate <=> Citrate. Citrate + CoA <=> Acetyl-CoA + H2O + Oxaloacetate (R00351, EC 2.3.3.1, 2.3.3.5). Catalysed by citrate synthase: gltA (B842_03175); 2-methylcitrate synthase: B842_02485.
(2) Citrate <=> Isocitrate. Citrate <=> cis-Aconitate + H2O (R01325, EC 4.2.1.3). Catalysed by aconitate hydratase A / 2-methylisocitrate dehydratase: B842_05310, B842_06680. Then: Isocitrate <=> cis-Aconitate + H2O (R01900, EC 4.2.1.3). Catalysed by aconitate hydratase A / 2-methylisocitrate dehydratase: B842_05310, B842_06680. Alternatively: Citrate <=> Isocitrate (R01324, EC 4.2.1.3). Catalysed by aconitate hydratase A / 2-methylisocitrate dehydratase: B842_05310, B842_06680.
(3) Isocitrate => 2-Oxoglutarate. Isocitrate + NADP+ <=> Oxalosuccinate + NADPH + H+ (R01899, EC 1.1.1.42). Catalysed by isocitrate dehydrogenase: B842_02385. Then: Oxalosuccinate <=> 2-Oxoglutarate + CO2 (R00268, EC 1.1.1.42). Catalysed by isocitrate dehydrogenase: B842_02385. Alternatively: Isocitrate + NADP+ <=> 2-Oxoglutarate + CO2 + NADPH + H+ (R00267, EC 1.1.1.42). Catalysed by isocitrate dehydrogenase: B842_02385.
(4) 2-Oxoglutarate + Enzyme N6-(lipoyl)lysine => [Dihydrolipoyllysine-residue succinyltransferase] S-succinyldihydrolipoyllysine. 2-Oxoglutarate + Thiamin diphosphate <=> 3-Carboxy-1-hydroxypropyl-ThPP + CO2 (R00621, EC 1.2.4.2). Catalysed by multifunctional 2-oxoglutarate metabolism enzyme: kgd (B842_05075). Then: 3-Carboxy-1-hydroxypropyl-ThPP + Enzyme N6-(lipoyl)lysine <=> [Dihydrolipoyllysine-residue succinyltransferase] S-succinyldihydrolipoyllysine + Thiamin diphosphate (R03316, EC 1.2.4.2). Catalysed by multifunctional 2-oxoglutarate metabolism enzyme: kgd. Alternatively: 2-Oxoglutarate + Enzyme N6-(lipoyl)lysine <=> [Dihydrolipoyllysine-residue succinyltransferase] S-succinyldihydrolipoyllysine + CO2 (R01700, EC 1.2.4.2). Catalysed by multifunctional 2-oxoglutarate metabolism enzyme: kgd.
(5) [Dihydrolipoyllysine-residue succinyltransferase] S-succinyldihydrolipoyllysine <=> Succinyl-CoA + Enzyme N6-(dihydrolipoyl)lysine. Succinyl-CoA + Enzyme N6-(dihydrolipoyl)lysine <=> CoA + [Dihydrolipoyllysine-residue succinyltransferase] S-succinyldihydrolipoyllysine (R02570, EC 2.3.1.61). Catalysed by multifunctional 2-oxoglutarate metabolism enzyme: kgd.
(6) Enzyme N6-(dihydrolipoyl)lysine <=> Enzyme N6-(lipoyl)lysine. Enzyme N6-(dihydrolipoyl)lysine + NAD+ <=> Enzyme N6-(lipoyl)lysine + NADH + H+ (R07618, EC 1.8.1.4). Catalysed by dihydrolipoyl dehydrogenase: B842_01265.
(7) Succinyl-CoA <=> Succinate. ATP + Succinate + CoA <=> ADP + Orthophosphate + Succinyl-CoA (R00405, EC 6.2.1.5). Catalysed by succinyl-CoA synthetase alpha subunit: B842_07650; succinyl-CoA synthetase beta subunit: sucC (B842_07655). Alternatively: Succinyl-CoA + Acetate <=> Acetyl-CoA + Succinate (R10343, EC 2.8.3.18). Catalysed by succinyl-CoA:acetate CoA-transferase: B842_10775.
(8) Succinate <=> Fumarate. Quinone + Succinate <=> Hydroquinone + Fumarate (R02164, EC 1.3.5.1). Catalysed by succinate dehydrogenase flavoprotein subunit: sdhA (B842_01280); succinate dehydrogenase iron-sulfur subunit: B842_01285; succinate dehydrogenase cytochrome b subunit: B842_01275.
(9) Fumarate <=> (S)-Malate. (S)-Malate <=> Fumarate + H2O (R01082, EC 4.2.1.2). Catalysed by fumarate hydratase, class II: fumC (B842_04495).
(10) (S)-Malate => Oxaloacetate. (S)-Malate + NAD+ <=> Oxaloacetate + NADH + H+ (R00342, EC 1.1.1.37). Catalysed by malate dehydrogenase: B842_10060. Alternatively: (S)-Malate + Quinone <=> Oxaloacetate + Hydroquinone (R00361, EC 1.1.5.4). Catalysed by malate dehydrogenase (quinone): B842_08100.

[Reaction sequence 2]
(1) Pyruvate + Thiamin diphosphate => 2-(alpha-Hydroxyethyl)thiamine diphosphate. Pyruvate + Thiamin diphosphate <=> 2-(alpha-Hydroxyethyl)thiamine diphosphate + CO2 (R00014, EC 1.2.4.1). Catalysed by pyruvate dehydrogenase E1 component: aceE (B842_09290).
(2) 2-(alpha-Hydroxyethyl)thiamine diphosphate + Enzyme N6-(lipoyl)lysine <=> [Dihydrolipoyllysine-residue acetyltransferase] S-acetyldihydrolipoyllysine + Thiamin diphosphate (R03270, EC 1.2.4.1). Catalysed by pyruvate dehydrogenase E1 component: aceE.
(3) [Dihydrolipoyllysine-residue acetyltransferase] S-acetyldihydrolipoyllysine <=> Acetyl-CoA + Enzyme N6-(dihydrolipoyl)lysine. Acetyl-CoA + Enzyme N6-(dihydrolipoyl)lysine <=> CoA + [Dihydrolipoyllysine-residue acetyltransferase] S-acetyldihydrolipoyllysine (R02569, EC 2.3.1.12). Catalysed by pyruvate dehydrogenase E2 component (dihydrolipoyllysine-residue acetyltransferase): aceF (B842_08930).
  Alternative to steps 1-3: Pyruvate => Acetyl-CoA. Pyruvate + CoA + NAD+ <=> Acetyl-CoA + CO2 + NADH + H+ (R00209, EC 1.2.1.104). Catalysed by pyruvate dehydrogenase E1 component: aceE; dihydrolipoyl dehydrogenase: B842_01265; pyruvate dehydrogenase E2 component (dihydrolipoyllysine-residue acetyltransferase): aceF. Alternatively: 2 Reduced ferredoxin + Acetyl-CoA + CO2 + 2 H+ <=> 2 Oxidized ferredoxin + Pyruvate + CoA (R01196, EC 1.2.7.1). Catalysed by pyruvate ferredoxin oxidoreductase alpha subunit: B842_05985; pyruvate ferredoxin oxidoreductase beta subunit: B842_05980; pyruvate ferredoxin oxidoreductase gamma subunit: B842_05990.
(4) Enzyme N6-(dihydrolipoyl)lysine <=> Enzyme N6-(lipoyl)lysine. Reaction R07618 (B842_01265), as in step 6 of reaction sequence 1.

[Further reactions]
  Oxaloacetate => Phosphoenolpyruvate. GTP + Oxaloacetate <=> GDP + Phosphoenolpyruvate + CO2 (R00431, EC 4.1.1.32). Catalysed by phosphoenolpyruvate carboxykinase (GTP): B842_11960.
  Oxaloacetate => Phosphoenolpyruvate. ITP + Oxaloacetate <=> IDP + Phosphoenolpyruvate + CO2 (R00726, EC 4.1.1.32). Catalysed by phosphoenolpyruvate carboxykinase (GTP): B842_11960.
  Pyruvate => Oxaloacetate. ATP + Pyruvate + HCO3- <=> ADP + Orthophosphate + Oxaloacetate (R00344, EC 6.4.1.1). Catalysed by pyruvate carboxylase: B842_02490.

Name of this pathway: Citrate cycle (TCA cycle) - Corynebacterium humireducens
KEGG pathway chm00020
Class: Metabolism > Carbohydrate metabolism

[Modules complete in this genome]
  Citrate cycle, first carbon oxidation, oxaloacetate => 2-oxoglutarate (M00010)
  Citrate cycle, second carbon oxidation, 2-oxoglutarate => oxaloacetate (M00011)
  Gluconeogenesis, oxaloacetate => fructose-6P (M00003)
  Citrate cycle (TCA cycle, Krebs cycle) (M00009)
  Pyruvate oxidation, pyruvate => acetyl-CoA (M00307)
  Methylcitrate cycle (M00982)
